A KEGG organism pathway
Organism: Sporomusa acidovorans (Prokaryotes > Bacteria > other Bacillota > Sporomusa)
Derived from the reference map by orthology, which does not show that the pathway is active here.
Only part of this genome's gene assignments is listed here.

[Genes]
cysE (SPACI_004190): serine O-acetyltransferase [K00640; EC 2.3.1.30]
tagO (SPACI_043540): UDP-GlcNAc:undecaprenyl-phosphate/decaprenyl-phosphate GlcNAc-1-phosphate transferase [K02851; EC 2.7.8.33, 2.7.8.35]

Name of this pathway: Exopolysaccharide biosynthesis - Sporomusa acidovorans
KEGG pathway sacv00543
Class: Metabolism > Glycan biosynthesis and metabolism
